A KEGG organism pathway
Organism: Battus philenor (pipe-vine swallowtail) (Eukaryotes > Animals > Insects > Lepidoptera)
Derived from the reference map by orthology, which does not show that the pathway is active here.

[Reaction sequence 1]
Step 1: Acetyl-CoA + Oxaloacetate <=> Citrate. Citrate + CoA <=> Acetyl-CoA + H2O + Oxaloacetate (R00351, EC 2.3.3.1). Catalysed by citrate synthase: kdn (137922235), 137926150.
Step 2: Citrate <=> Isocitrate. Citrate <=> cis-Aconitate + H2O (R01325, EC 4.2.1.3). Catalysed by aconitate hydratase: 137927487, mAcon1 (137932009). Then: Isocitrate <=> cis-Aconitate + H2O (R01900, EC 4.2.1.3). Catalysed by aconitate hydratase: 137927487, mAcon1. Alternatively: Citrate <=> Isocitrate (R01324, EC 4.2.1.3). Catalysed by aconitate hydratase: 137927487, mAcon1.
Step 3: Isocitrate => 2-Oxoglutarate. Isocitrate + NADP+ <=> Oxalosuccinate + NADPH + H+ (R01899, EC 1.1.1.42). Catalysed by isocitrate dehydrogenase: 137929521, Idh (137930653). Then: Oxalosuccinate <=> 2-Oxoglutarate + CO2 (R00268, EC 1.1.1.42). Catalysed by isocitrate dehydrogenase: 137929521, Idh. Alternatively: Isocitrate + NADP+ <=> 2-Oxoglutarate + CO2 + NADPH + H+ (R00267, EC 1.1.1.42). Catalysed by isocitrate dehydrogenase: 137929521, Idh. Alternatively: Isocitrate + NAD+ <=> 2-Oxoglutarate + CO2 + NADH + H+ (R00709, EC 1.1.1.41). Catalysed by isocitrate dehydrogenase (NAD+): Idh3g (137922652), Idh3a (137923211), Idh3b (137925976).
Step 4: 2-Oxoglutarate + Enzyme N6-(lipoyl)lysine => [Dihydrolipoyllysine-residue succinyltransferase] S-succinyldihydrolipoyllysine. 2-Oxoglutarate + Thiamin diphosphate <=> 3-Carboxy-1-hydroxypropyl-ThPP + CO2 (R00621, EC 1.2.4.2). Catalysed by 2-oxoglutarate dehydrogenase E1 component: 137930388, Nc73EF (137931043). Then: 3-Carboxy-1-hydroxypropyl-ThPP + Enzyme N6-(lipoyl)lysine <=> [Dihydrolipoyllysine-residue succinyltransferase] S-succinyldihydrolipoyllysine + Thiamin diphosphate (R03316, EC 1.2.4.2). Catalysed by 2-oxoglutarate dehydrogenase E1 component: 137930388, Nc73EF. Alternatively: 2-Oxoglutarate + Enzyme N6-(lipoyl)lysine <=> [Dihydrolipoyllysine-residue succinyltransferase] S-succinyldihydrolipoyllysine + CO2 (R01700, EC 1.2.4.2). Catalysed by 2-oxoglutarate dehydrogenase E1 component: 137930388, Nc73EF.
Step 5: [Dihydrolipoyllysine-residue succinyltransferase] S-succinyldihydrolipoyllysine <=> Succinyl-CoA + Enzyme N6-(dihydrolipoyl)lysine. Succinyl-CoA + Enzyme N6-(dihydrolipoyl)lysine <=> CoA + [Dihydrolipoyllysine-residue succinyltransferase] S-succinyldihydrolipoyllysine (R02570, EC 2.3.1.61). Catalysed by 2-oxoglutarate dehydrogenase E2 component (dihydrolipoamide succinyltransferase): 137920058, 137926178.
Step 6: Enzyme N6-(dihydrolipoyl)lysine <=> Enzyme N6-(lipoyl)lysine. Enzyme N6-(dihydrolipoyl)lysine + NAD+ <=> Enzyme N6-(lipoyl)lysine + NADH + H+ (R07618, EC 1.8.1.4). Catalysed by dihydrolipoyl dehydrogenase: DLDH (137931230).
Step 7: Succinyl-CoA <=> Succinate. GTP + Succinate + CoA <=> GDP + Orthophosphate + Succinyl-CoA (R00432, EC 6.2.1.4). Catalysed by succinyl-CoA synthetase alpha subunit: Scsalpha1 (137920143); succinyl-CoA synthetase beta subunit: ScsbetaA (137929939), ScsbetaG (137929976). Alternatively: ITP + Succinate + CoA <=> IDP + Orthophosphate + Succinyl-CoA (R00727, EC 6.2.1.4). Catalysed by succinyl-CoA synthetase alpha subunit: Scsalpha1; succinyl-CoA synthetase beta subunit: ScsbetaA, ScsbetaG.
Step 8: Succinate <=> Fumarate. Quinone + Succinate <=> Hydroquinone + Fumarate (R02164, EC 1.3.5.1). Catalysed by succinate dehydrogenase (ubiquinone) flavoprotein subunit: 137918336, SdhA (137918838); succinate dehydrogenase (ubiquinone) iron-sulfur subunit: 137923603, 137925878; succinate dehydrogenase (ubiquinone) cytochrome b560 subunit: 137918571, 137919603; succinate dehydrogenase (ubiquinone) membrane anchor subunit: SdhD (137920090).
Step 9: Fumarate <=> (S)-Malate. (S)-Malate <=> Fumarate + H2O (R01082, EC 4.2.1.2). Catalysed by fumarate hydratase, class II: 137931807.
Step 10: (S)-Malate <=> Oxaloacetate. (S)-Malate + NAD+ <=> Oxaloacetate + NADH + H+ (R00342, EC 1.1.1.37). Catalysed by malate dehydrogenase: Mdh1 (137932695); malate dehydrogenase: 137918857, Mdh2 (137923948), 137933464.

[Reaction sequence 2]
Step 1: Pyruvate + Thiamin diphosphate => 2-(alpha-Hydroxyethyl)thiamine diphosphate. Pyruvate + Thiamin diphosphate <=> 2-(alpha-Hydroxyethyl)thiamine diphosphate + CO2 (R00014, EC 1.2.4.1). Catalysed by pyruvate dehydrogenase E1 component subunit alpha: 137923606, 137923853; pyruvate dehydrogenase E1 component subunit beta: Pdhb (137923990).
Step 2: 2-(alpha-Hydroxyethyl)thiamine diphosphate + Enzyme N6-(lipoyl)lysine <=> [Dihydrolipoyllysine-residue acetyltransferase] S-acetyldihydrolipoyllysine + Thiamin diphosphate (R03270, EC 1.2.4.1). Catalysed by pyruvate dehydrogenase E1 component subunit alpha: 137923606, 137923853; pyruvate dehydrogenase E1 component subunit beta: Pdhb.
Step 3: [Dihydrolipoyllysine-residue acetyltransferase] S-acetyldihydrolipoyllysine <=> Acetyl-CoA + Enzyme N6-(dihydrolipoyl)lysine. Acetyl-CoA + Enzyme N6-(dihydrolipoyl)lysine <=> CoA + [Dihydrolipoyllysine-residue acetyltransferase] S-acetyldihydrolipoyllysine (R02569, EC 2.3.1.12). Catalysed by pyruvate dehydrogenase E2 component (dihydrolipoyllysine-residue acetyltransferase): muc (137918627).
- Alternative to steps 1-3: Pyruvate => Acetyl-CoA. Pyruvate + CoA + NAD+ <=> Acetyl-CoA + CO2 + NADH + H+ (R00209, EC 1.2.1.104). Catalysed by pyruvate dehydrogenase E1 component subunit alpha: 137923606, 137923853; pyruvate dehydrogenase E1 component subunit beta: Pdhb; dihydrolipoyl dehydrogenase: DLDH; pyruvate dehydrogenase E2 component (dihydrolipoyllysine-residue acetyltransferase): muc.
Step 4: Enzyme N6-(dihydrolipoyl)lysine <=> Enzyme N6-(lipoyl)lysine. Reaction R07618 (DLDH), as in step 6 of reaction sequence 1.

[Further reactions]
- Acetyl-CoA + Oxaloacetate <=> Citrate. ATP + Citrate + CoA <=> ADP + Orthophosphate + Acetyl-CoA + Oxaloacetate (R00352, EC 2.3.3.8). Catalysed by ATP citrate (pro-S)-lyase: ATPCL (137926388).
- Oxaloacetate => Phosphoenolpyruvate. GTP + Oxaloacetate <=> GDP + Phosphoenolpyruvate + CO2 (R00431, EC 4.1.1.32). Catalysed by phosphoenolpyruvate carboxykinase (GTP): 137925440.
- Oxaloacetate => Phosphoenolpyruvate. ITP + Oxaloacetate <=> IDP + Phosphoenolpyruvate + CO2 (R00726, EC 4.1.1.32). Catalysed by phosphoenolpyruvate carboxykinase (GTP): 137925440.
- Pyruvate => Oxaloacetate. ATP + Pyruvate + HCO3- <=> ADP + Orthophosphate + Oxaloacetate (R00344, EC 6.4.1.1). Catalysed by pyruvate carboxylase: PCB (137932568).

The pathway described above: Citrate cycle (TCA cycle) - Battus philenor (pipe-vine swallowtail)
KEGG pathway bphi00020
Class: Metabolism > Carbohydrate metabolism

[Modules complete in this genome]
- Citrate cycle, first carbon oxidation, oxaloacetate => 2-oxoglutarate (M00010)
- Citrate cycle, second carbon oxidation, 2-oxoglutarate => oxaloacetate (M00011)
- Gluconeogenesis, oxaloacetate => fructose-6P (M00003)
- Citrate cycle (TCA cycle, Krebs cycle) (M00009)
- Pyruvate oxidation, pyruvate => acetyl-CoA (M00307)
